# RNA biosynthesis > RNA polymerase III-dependent transcription > TFIIIc transcription factor complex > component TFC1/Tau95

Organism: Actinidia chinensis
Source: MapMan bin assignment (PLAZA 5.0)

Genes assigned to this bin (1):
- Actinidia18400

Identifier: 15.4.4.1
Parent bin: RNA biosynthesis > RNA polymerase III-dependent transcription > TFIIIc transcription factor complex
